Heme O biosynthesis in Nostoc minutum NIES-26

Class: Porphyrin-containing compound metabolism. Proteins placed by automatic annotation (unreviewed entries).

Sub-pathway: heme O from protoheme
Step 1 of 1: heme o synthase (EC 2.5.1.141). Genes: ctaB (A6770_08080, A0A367S411)
  heme b + (2E,6E)-farnesyl diphosphate + H2O = Fe(II)-heme o + diphosphate [RHEA:28070]
